Alanine, aspartate and glutamate metabolism - Candidatus Blochmannia vicinus (nom. nud.)
KEGG pathway bvx00250
Organism: Candidatus Blochmannia vicinus (nom. nud.) (Prokaryotes > Bacteria > Enterobacteria > Blochmanniella)
Derived from the reference map by orthology, which does not show that the pathway is active here.
Class: Metabolism > Amino acid metabolism

Reactions
- L-Glutamate => L-Glutamine. ATP + L-Glutamate + Ammonia <=> ADP + Orthophosphate + L-Glutamine (R00253, EC 6.3.1.2). Catalysed by glutamine synthetase: glnA (M9408_01485).
- L-Glutamine => Ammonia + L-Glutamate. L-Glutamine + H2O <=> L-Glutamate + Ammonia (R00256, EC 6.3.5.5). Catalysed by carbamoyl-phosphate synthase large subunit: carB (M9408_02195); carbamoyl-phosphate synthase small subunit: carA (M9408_02190).
- L-Glutamine => Carbamoyl phosphate. 2 ATP + L-Glutamine + HCO3- + H2O <=> 2 ADP + Orthophosphate + L-Glutamate + Carbamoyl phosphate (R00575, EC 6.3.5.5). Catalysed by carbamoyl-phosphate synthase large subunit: carB; carbamoyl-phosphate synthase small subunit: carA.
- L-Aspartate <=> Oxaloacetate. L-Aspartate + 2-Oxoglutarate <=> Oxaloacetate + L-Glutamate (R00355, EC 2.6.1.1). Catalysed by aspartate aminotransferase: M9408_00445.
- L-Aspartate => N6-(1,2-Dicarboxyethyl)-AMP. GTP + IMP + L-Aspartate <=> GDP + Orthophosphate + N6-(1,2-Dicarboxyethyl)-AMP (R01135, EC 6.3.4.4). Catalysed by adenylosuccinate synthase: M9408_01985.
- N6-(1,2-Dicarboxyethyl)-AMP => Fumarate. N6-(1,2-Dicarboxyethyl)-AMP <=> Fumarate + AMP (R01083, EC 4.3.2.2). Catalysed by adenylosuccinate lyase: purB (M9408_00300).

Compounds on the reference map, across all species
Ammonia; Pyruvate; L-Glutamate; 2-Oxoglutarate; Oxaloacetate; L-Alanine; Succinate; L-Aspartate; L-Glutamine; Fumarate; L-Asparagine; Citrate; Carbamoyl phosphate; Succinate semialdehyde; 4-Aminobutanoate; D-Glucosamine 6-phosphate; D-Aspartate; N-Carbamoyl-L-aspartate; 2-Oxoglutaramate; N-Acetyl-L-aspartate; 2-Oxosuccinamate; 5-Phosphoribosylamine; N-(L-Arginino)succinate; N6-(1,2-Dicarboxyethyl)-AMP; (S)-1-Pyrroline-5-carboxylate; N-Acetylaspartylglutamate; beta-Citryl-L-glutamate; N-Acetylaspartylglutamylglutamate

Related pathways
- Glycolysis / Gluconeogenesis; Citrate cycle (TCA cycle); Arginine biosynthesis; Purine metabolism; Pyrimidine metabolism; Glycine, serine and threonine metabolism; Monobactam biosynthesis; Lysine biosynthesis; Arginine and proline metabolism; Histidine metabolism; D-Amino acid metabolism; Glutathione metabolism; Amino sugar and nucleotide sugar metabolism; Pyruvate metabolism; Glyoxylate and dicarboxylate metabolism; Butanoate metabolism; C5-Branched dibasic acid metabolism; Pantothenate and CoA biosynthesis; Porphyrin metabolism
